L-lysine biosynthesis via AAA pathway in Lentzea tibetensis

Class: Amino-acid biosynthesis. Proteins placed by automatic annotation (unreviewed entries).

Sub-pathway: L-lysine from L-alpha-aminoadipate (fungal route)
Step 3 of 3: saccharopine dehydrogenase (NAD(+), L-lysine-forming) (EC 1.5.1.7). Genes: FKR81_03695 (A0A563F1N3)
  L-saccharopine + NAD(+) + H2O = L-lysine + 2-oxoglutarate + NADH + H(+) [RHEA:12440]
